Organism: Hufsiella ginkgonis. Proteins placed by automatic annotation (unreviewed entries).

Sub-pathway: S-adenosyl-L-methionine from L-methionine
Step 1 of 1: methionine adenosyltransferase (EC 2.5.1.6). Genes: metK (GS398_19715, A0A7K1Y3U1)
  L-methionine + ATP + H2O = S-adenosyl-L-methionine + phosphate + diphosphate [RHEA:21080]

Pathway: S-adenosyl-L-methionine biosynthesis (amino-acid biosynthesis) in Hufsiella ginkgonis.
